# A430005L14Rik
Organism: Mus musculus (translated from human by orthology)
Identifier: Q80WR5
Protein name: UPF0688 protein C1orf174 homolog

Regulation collected from pathway and interaction resources:
Ar (Androgen receptor) regulates transcription of A430005L14Rik [HTRIdb; PMID 20610535]
E2f1 (Transcription factor E2F1) regulates transcription of A430005L14Rik [JASPAR, PAZAR, DoRothEA confidence C; PMID 21310950]
Smarca4 (SWI/SNF-related matrix-associated actin-dependent regulator of chromatin subfamily A member 4) regulates transcription of A430005L14Rik [PAZAR; PMID 19505939]
Binding partners, no direction known: Cops6 [HPRD, SPIKE; PMID 16169070, 17145710]; Eef1g [HPRD, SPIKE; PMID 16169070, 17145710]; Golm1 [HPRD, SPIKE; PMID 16169070, 17145710]; Ikzf1 [HuRI, IntAct; PMID 25416956, 31515488]; Kat5 [HPRD, SPIKE; PMID 16169070, 17145710]; Pdik1l [HINT, HuRI, IntAct; PMID 32707033, 33961781, 25416956, 32296183]